One subsystem of Pvulpinum (Penicillium-GEMs), a genome-scale metabolic model of Penicillium vulpinum: 7 reactions and 15 genes.
The model file names no subsystems; reactions are grouped by the subsystem or pathway that their identifiers have in BiGG, VMH, KEGG or MetaCyc, so a group may be only a fragment of its pathway.

reaction | equation | compartment | EC | gene rule | PMID
no name RXN-13469 | chanoclavine-I aldehyde -> H2O + 6,8-dimethyl-6,7,8,9-tetradehydroergoline | CCO-CYTOSOL | - | unknown gene | -
no name ENZRXN-20486 | H+ + NADPH + 6,8-dimethyl-6,7,8,9-tetradehydroergoline -> agroclavine + NADP+ | CCO-CYTOSOL | - | PENSP8T00000002794 or PENSP8T00000003499 | -
argoclavine monooxygenase | oxygen + H+ + NADPH + agroclavine -> H2O + elymoclavine + NADP+ | CCO-CYTOSOL | - | unknown gene | -
no name ENZRXN-20510 | H+ + NADPH + oxygen + elymoclavine -> NADP+ + elymoclavine aldehyde + 2 H2O | CCO-CYTOSOL | - | PENSP8T00000008387 | -
no name ENZRXN-17799 | NADPH + oxygen + elymoclavine aldehyde -> NADP+ + H2O + paspalate | CCO-CYTOSOL | - | PENSP8T00000008387 | -
paspalate isomerase | paspalate -> lysergate | CCO-CYTOSOL | - | unknown gene | -
no name ENZRXN-17785 | L-alanine + an oxidized electron acceptor + lysergate + L-proline + L-phenylalanine + H+ -> ergotamine + a reduced electron acceptor + 3 H2O | CCO-CYTOSOL | - | (PENSP8T00000007067 or PENSP8T00000002636 or PENSP8T00000004082 or PENSP8T00000005047 or PENSP8T00000004681 or PENSP8T00000001069 or PENSP8T00000009999 or PENSP8T00000002143 or PENSP8T00000001960) and (PENSP8T00000000953 or PENSP8T00000004878 or PENSP8T00000002922) | -

Subsystem: ergotamine biosynthesis